Galactose metabolism in Candidatus Symbiobacter mobilis CR

Class: Carbohydrate metabolism. Proteins placed by automatic annotation (unreviewed entries).

Member: UDP-glucose 4-epimerase (EC 5.1.3.2). Genes: galE (Cenrod_0850, U5N9U8)
  UDP-alpha-D-glucose = UDP-alpha-D-galactose [RHEA:22168]
